MapMan bin: External stimuli response > salinity > gibberellin-abscisic acid signalling pathways crosstalk > transcription factor (DELLA)
Species: Physcomitrium patens
Database: MapMan bin assignment (PLAZA 5.0)
Identifier: 26.6.2.1
Parent bin: External stimuli response > salinity > gibberellin-abscisic acid signalling pathways crosstalk

Genes assigned to this bin (2):
- LOC112275164 (DELLA protein 1)
- LOC112296036 (protein SLENDER RICE1-LIKE 1)
